Gluconeogenesis in Chitinophaga niabensis

Class: Carbohydrate biosynthesis. Proteins placed by automatic annotation (unreviewed entries).

Member: glucose-6-phosphate isomerase (EC 5.3.1.9). Genes: pgi (SAMN04488055_1365, A0A1N6E7G8)
  alpha-D-glucose 6-phosphate = beta-D-fructose 6-phosphate [RHEA:11816]
Member: triose-phosphate isomerase (EC 5.3.1.1). Genes: tpiA (SAMN04488055_2365, A0A1N6FR13)
  D-glyceraldehyde 3-phosphate = dihydroxyacetone phosphate [RHEA:18585]
Member: phosphoenolpyruvate carboxykinase (ATP) (EC 4.1.1.49). Genes: pckA (SAMN04488055_3300, A0A1N6HC72)
  oxaloacetate + ATP = phosphoenolpyruvate + ADP + CO2 [RHEA:18617]
Member: pyruvate carboxylase (EC 6.4.1.1). Genes: SAMN04488055_1388 (A0A1N6E8I7)
  hydrogencarbonate + pyruvate + ATP = oxaloacetate + ADP + phosphate + H(+) [RHEA:20844]
